Pathway: tioguanine pharmacokinetics pathway
Species: Chinchilla lanigera
Database: Rat Genome Database Pathway Ontology annotations
Description: The pathway of processing - absorption, distribution, metabolism or elimination - of tioguanine. Genetic variations can result in changes in the availability of the drug.
Identifier: PW:0002393
Parent terms: is a tioguanine drug pathway
Evidence codes: ISO sequence orthology

Genes annotated directly (1):
- Hprt1 (hypoxanthine phosphoribosyltransferase 1): ISO from SMPDB
